UMP biosynthesis via de novo pathway in Thermococcus celer Vu 13 = JCM 8558

Class: Pyrimidine metabolism. Proteins placed by automatic annotation (unreviewed entries).

Sub-pathway: (S)-dihydroorotate from bicarbonate
Step 2 of 3: aspartate carbamoyltransferase (EC 2.1.3.2). Genes: pyrB (A3L02_06025, A0A218P2K3)
  carbamoyl phosphate + L-aspartate = N-carbamoyl-L-aspartate + phosphate + H(+) [RHEA:20013]
Step 3 of 3: dihydroorotase (EC 3.5.2.3). Genes: pyrC (A3L02_07965, A0A218P3J3)
  (S)-dihydroorotate + H2O = N-carbamoyl-L-aspartate + H(+) [RHEA:24296]

Sub-pathway: UMP from orotate
Step 1 of 2: orotate phosphoribosyltransferase (EC 2.4.2.10). Genes: pyrE (A3L02_06375, A0A218P2Q3)
  orotidine 5'-phosphate + diphosphate = orotate + 5-phospho-alpha-D-ribose 1-diphosphate [RHEA:10380]
Step 2 of 2: orotidine-5'-phosphate decarboxylase (EC 4.1.1.23). Genes: pyrF (A3L02_05700, A0A218P2E4)
  orotidine 5'-phosphate + H(+) = UMP + CO2 [RHEA:11596]

Not placed at a step:
Member. Genes: pyrD (A3L02_04415, A0A218P1Q9)
  (S)-dihydroorotate + A = orotate + AH2 [RHEA:18073]
Other members. Genes: pyrK (A3L02_07960, A0A218P3K5)
